A KEGG organism pathway
Organism: Ruminococcus albus (Prokaryotes > Bacteria > Clostridia > Ruminococcus)
Derived from the reference map by orthology, which does not show that the pathway is active here.
Only part of this genome's gene assignments is listed here.

Reaction sequence 1
1. Tetrahydrofolate <=> 5,10-Methylenetetrahydrofolate. 5,10-Methylenetetrahydrofolate + Glycine + H2O <=> Tetrahydrofolate + L-Serine (R00945, EC 2.1.2.1). Catalysed by glycine hydroxymethyltransferase: Rumal_2050.
2. 5,10-Methylenetetrahydrofolate <=> 5,10-Methenyltetrahydrofolate. 5,10-Methylenetetrahydrofolate + NADP+ <=> 5,10-Methenyltetrahydrofolate + NADPH (R01220, EC 1.5.1.5). Catalysed by methylenetetrahydrofolate dehydrogenase (NADP+) / methenyltetrahydrofolate cyclohydrolase: Rumal_3207.
3. 5,10-Methenyltetrahydrofolate <=> 10-Formyltetrahydrofolate. 5,10-Methenyltetrahydrofolate + H2O <=> 10-Formyltetrahydrofolate + H+ (R01655, EC 3.5.4.9). Catalysed by methylenetetrahydrofolate dehydrogenase (NADP+) / methenyltetrahydrofolate cyclohydrolase: Rumal_3207.
4. 10-Formyltetrahydrofolate <=> Tetrahydrofolate. Tetrahydrofolate + Formate + ATP <=> ADP + Orthophosphate + 10-Formyltetrahydrofolate (R00943, EC 6.3.4.3). Catalysed by formate--tetrahydrofolate ligase: Rumal_2224.

Further reactions
  L-Methionine => S-Adenosyl-L-methionine. Orthophosphate + Diphosphate + S-Adenosyl-L-methionine <=> ATP + L-Methionine + H2O (R00177, EC 2.5.1.6). Catalysed by S-adenosylmethionine synthetase: Rumal_3069.
  5-Methyltetrahydrofolate <=> Tetrahydrofolate. 5-Methyltetrahydrofolate + L-Homocysteine <=> Tetrahydrofolate + L-Methionine (R00946, EC 2.1.1.13). Catalysed by 5-methyltetrahydrofolate--homocysteine methyltransferase: Rumal_3726.
  Dihydrofolate <=> Tetrahydrofolate. Tetrahydrofolate + NAD+ <=> Dihydrofolate + NADH + H+ (R00936, EC 1.5.1.3). Catalysed by dihydrofolate reductase: Rumal_1925.
  Dihydrofolate <=> Tetrahydrofolate. Tetrahydrofolate + NADP+ <=> Dihydrofolate + NADPH + H+ (R00939, EC 1.5.1.3). Catalysed by dihydrofolate reductase: Rumal_1925.
  5,10-Methylenetetrahydrofolate <=> Tetrahydrofolate. 5,10-Methylenetetrahydrofolate + dUMP + NADPH + H+ <=> Tetrahydrofolate + dTMP + NADP+ (R06613, EC 2.1.1.148). Catalysed by thymidylate synthase (FAD): Rumal_1959.
  5,10-Methylenetetrahydrofolate => 5-Methyltetrahydrofolate. 5-Methyltetrahydrofolate + NAD+ <=> 5,10-Methylenetetrahydrofolate + NADH + H+ (R07168, EC 1.5.1.54). Catalysed by methylenetetrahydrofolate reductase (NADH): Rumal_2445, Rumal_2778.
  Folinic acid => 5,10-Methenyltetrahydrofolate. ATP + Folinic acid + H+ <=> ADP + Orthophosphate + 5,10-Methenyltetrahydrofolate (R02301, EC 6.3.3.2). Catalysed by 5-formyltetrahydrofolate cyclo-ligase: Rumal_1955.
  5,10-Methenyltetrahydrofolate => Tetrahydrofolate. 5'-Phosphoribosylglycinamide + 5,10-Methenyltetrahydrofolate + H2O <=> 5'-Phosphoribosyl-N-formylglycinamide + Tetrahydrofolate (R04326, EC 2.1.2.2). Catalysed by phosphoribosylglycinamide formyltransferase 1: Rumal_0265.
  10-Formyltetrahydrofolate <=> Tetrahydrofolate. 10-Formyltetrahydrofolate + 5'-Phosphoribosylglycinamide <=> Tetrahydrofolate + 5'-Phosphoribosyl-N-formylglycinamide (R04325, EC 2.1.2.2). Catalysed by phosphoribosylglycinamide formyltransferase 1: Rumal_0265.
  10-Formyltetrahydrofolate <=> Tetrahydrofolate. 10-Formyltetrahydrofolate + 1-(5'-Phosphoribosyl)-5-amino-4-imidazolecarboxamide <=> Tetrahydrofolate + 1-(5'-Phosphoribosyl)-5-formamido-4-imidazolecarboxamide (R04560, EC 2.1.2.3). Catalysed by phosphoribosylaminoimidazolecarboxamide formyltransferase / IMP cyclohydrolase: Rumal_0271.
  Folate => Tetrahydrofolate. Tetrahydrofolate + 2 NAD+ <=> Folate + 2 NADH + 2 H+ (R00937, EC 1.5.1.3). Catalysed by dihydrofolate reductase: Rumal_1925.
  Folate => Tetrahydrofolate. Tetrahydrofolate + 2 NADP+ <=> Folate + 2 NADPH + 2 H+ (R00940, EC 1.5.1.3). Catalysed by dihydrofolate reductase: Rumal_1925.
  Folate <=> Dihydrofolate. Dihydrofolate + NAD+ <=> Folate + NADH + H+ (R02235, EC 1.5.1.3). Catalysed by dihydrofolate reductase: Rumal_1925.
  Folate <=> Dihydrofolate. Dihydrofolate + NADP+ <=> Folate + NADPH + H+ (R02236, EC 1.5.1.3). Catalysed by dihydrofolate reductase: Rumal_1925.

Name of this pathway: One carbon pool by folate - Ruminococcus albus
KEGG pathway ral00670
Class: Metabolism > Metabolism of cofactors and vitamins

Modules complete in this genome
  C1-unit interconversion, prokaryotes (M00140)
